Organism: Trochodendron aralioides
Source: MapMan bin assignment (PLAZA 5.0)

Auxiliary factor (2):
TAR376G0972, TAR623G1093

MCM8-9 auxiliary complex (2):
TAR636G0149 TAR376G0717

CDC45-recruitment factor (1):
TAR628G1195

Replicated checkpoint protein (2):
TAR633G1331, TAR633G0044

GINS fork maintenance complex (6):
TAR369G0168, TAR376G0735, TAR369G1142, TAR623G0537, TAR633G2706, TAR369G0040

MapMan bin: Cell cycle organisation > DNA replication > initiation
Identifier: 13.2.2
Parent bin: Cell cycle organisation > DNA replication
Child terms with annotated genes: Cell cycle organisation > DNA replication > initiation > auxiliary factor (CDC45) (2); Cell cycle organisation > DNA replication > initiation > MCM8-9 auxiliary complex (2); Cell cycle organisation > DNA replication > initiation > CDC45-recruitment factor (MCM10) (1); Cell cycle organisation > DNA replication > initiation > replicated DNA checkpoint protein (TopBP1) (2); Cell cycle organisation > DNA replication > initiation > GINS DNA replication fork maintenance complex (6)
